# Protein modification > phosphorylation > CMGC protein kinase superfamily > CDK protein kinase families

Organism: Lactuca sativa
Source: MapMan bin assignment (PLAZA 5.0)

Protein modification > phosphorylation > CMGC protein kinase superfamily > CDK protein kinase families > protein kinase (CDKA) (2):
- Lsat_1_v5_gn_4_36360
- Lsat_1_v5_gn_3_136981

Protein modification > phosphorylation > CMGC protein kinase superfamily > CDK protein kinase families > protein kinase (CDKB) (4):
- Lsat_1_v5_gn_5_151740
- Lsat_1_v5_gn_5_153660
- Lsat_1_v5_gn_8_26000
- Lsat_1_v5_gn_8_26701

Protein modification > phosphorylation > CMGC protein kinase superfamily > CDK protein kinase families > protein kinase (CDKC) (1):
Lsat_1_v5_gn_0_33100

Protein modification > phosphorylation > CMGC protein kinase superfamily > CDK protein kinase families > protein kinase (CDKD/CDK7) (1):
- Lsat_1_v5_gn_4_128021

Protein modification > phosphorylation > CMGC protein kinase superfamily > CDK protein kinase families > protein kinase (CDKE/CDK8) (1):
- Lsat_1_v5_gn_5_68981

Protein modification > phosphorylation > CMGC protein kinase superfamily > CDK protein kinase families > protein kinase (CDKF/CDK20) (1):
- Lsat_1_v5_gn_7_42060

Protein modification > phosphorylation > CMGC protein kinase superfamily > CDK protein kinase families > protein kinase (CDKG) (2):
- Lsat_1_v5_gn_4_76420
- Lsat_1_v5_gn_8_149701

Protein modification > phosphorylation > CMGC protein kinase superfamily > CDK protein kinase families > protein kinase (CDK9) (15):
Lsat_1_v5_gn_9_119560, Lsat_1_v5_gn_3_37720, Lsat_1_v5_gn_4_66541, Lsat_1_v5_gn_3_24900, Lsat_1_v5_gn_4_83401, Lsat_1_v5_gn_5_49780, Lsat_1_v5_gn_5_21360, Lsat_1_v5_gn_7_104181, Lsat_1_v5_gn_3_98561, Lsat_1_v5_gn_7_75440, Lsat_1_v5_gn_2_88240, Lsat_1_v5_gn_6_101680, Lsat_1_v5_gn_5_10481, Lsat_1_v5_gn_1_13860, Lsat_1_v5_gn_1_25220

Identifier: 18.4.3.1
Parent bin: Protein modification > phosphorylation > CMGC protein kinase superfamily
Child terms with annotated genes: Protein modification > phosphorylation > CMGC protein kinase superfamily > CDK protein kinase families > protein kinase (CDKA) (2); Protein modification > phosphorylation > CMGC protein kinase superfamily > CDK protein kinase families > protein kinase (CDKB) (4); Protein modification > phosphorylation > CMGC protein kinase superfamily > CDK protein kinase families > protein kinase (CDKC) (1); Protein modification > phosphorylation > CMGC protein kinase superfamily > CDK protein kinase families > protein kinase (CDKD/CDK7) (1); Protein modification > phosphorylation > CMGC protein kinase superfamily > CDK protein kinase families > protein kinase (CDKE/CDK8) (1); Protein modification > phosphorylation > CMGC protein kinase superfamily > CDK protein kinase families > protein kinase (CDKF/CDK20) (1); Protein modification > phosphorylation > CMGC protein kinase superfamily > CDK protein kinase families > protein kinase (CDKG) (2); Protein modification > phosphorylation > CMGC protein kinase superfamily > CDK protein kinase families > protein kinase (CDK9) (15)
